[NiFe] hydrogenase maturation in Alloacidobacterium dinghuense

Class: Protein modification. Proteins placed by automatic annotation (unreviewed entries).

Member. Genes: hypF (H7849_13285, A0A7G8BC98)
  C-terminal L-cysteinyl-[HypE protein] + carbamoyl phosphate + ATP + H2O = C-terminal S-carboxamide-L-cysteinyl-[HypE protein] + AMP + phosphate + diphosphate + H(+) [RHEA:55636]
